Organism: Shuttleworthella satelles DSM 14600. Proteins placed by automatic annotation (unreviewed entries).

Sub-pathway: UDP from UMP (UMPK route)
Step 1 of 1: UMP kinase (EC 2.7.4.22). Genes: pyrH (GCWU000342_01297, C4GBJ4)
  UMP + ATP = UDP + ADP [RHEA:24400]

Sub-pathway: CTP from UDP
Step 2 of 2: CTP synthase (glutamine hydrolyzing) (EC 6.3.4.2). Genes: pyrG (GCWU000342_00023, C4GA77)
  UTP + L-glutamine + ATP + H2O = CTP + L-glutamate + ADP + phosphate + 2 H(+) [RHEA:26426]
  L-glutamine + H2O = L-glutamate + NH4(+) [RHEA:15889]
  UTP + NH4(+) + ATP = CTP + ADP + phosphate + 2 H(+) [RHEA:16597]

Pathway: CTP biosynthesis via de novo pathway (pyrimidine metabolism) in Shuttleworthella satelles DSM 14600.
